NAD biosynthesis in Rothia dentocariosa ATCC 17931

Genome GCF_000164695.2 (Actinomycetota); 4 of 9 orthologous groups present.

- PncB, Nicotinate phosphoribosyltransferase (COG1488; EC 6.3.4.21): HMPREF0733_RS08285 (WP_013398898.1, 432 aa)
- NadD, Nicotinate mononucleotide adenylyltransferase (COG1057; EC 2.7.7.18): HMPREF0733_RS09905 (WP_013399181.1, 249 aa)
- NadE, NAD+ synthase (COG0171; EC 6.3.1.5): HMPREF0733_RS05250 (WP_013398342.1, 276 aa)
- PncC, Nicotinamide mononucleotide deamidase (COG1546; EC 3.5.1.42): HMPREF0733_RS07470 (WP_041321721.1, 171 aa)
Not found in this genome: NadB (COG0029), NadA (COG0379), NadC (COG0157), NadR (COG1056), NadR3 (COG3172)
